EMBL GEMs Novosphingobium lindaniclasticum LE124, a genome-scale metabolic model of Novosphingobium lindaniclasticum LE124: subsystems with one or two reactions
The model file names no subsystems; reactions are grouped by the subsystem or pathway that their identifiers have in BiGG, VMH, KEGG or MetaCyc, so a group may be only a fragment of its pathway.

1. 3-oxoadipyl-CoA thiolase, EC 2.3.1.174
   CoA + 3-Oxoadipyl-CoA -> Acetyl-CoA + Succinyl-CoA  (cytosol)
   Genes: WP_021234324.1 or WP_031341937.1 or WP_031343315.1
Subsystem: Benzoate degradation

1. 4-Aminobutyraldehyde:NAD+ oxidoreductase, EC 1.2.1.3
   4-Aminobutanal + H2O + NADP+ -> 4-Aminobutanoate + 2 H+ + NADPH  (cytosol)
   Genes: WP_021235679.1
Subsystem: Urea cycle and metabolism of amino groups

1. Adenylate kinase (Inorganic triphosphate), EC 2.7.4.3
   AMP + Inorganic triphosphate <-> ADP + Diphosphate  (cytosol)
   Genes: WP_031341790.1
2. CTP synthase  NH3, EC 6.3.4.2
   ATP + Ammonium + UTP -> ADP + CTP + 2 H+ + Phosphate  (cytosol)
   Genes: WP_021234945.1
Subsystem: Nucleotide Metabolism

1. Adenylate kinase (d form)
   DAMP + DATP <-> 2 DADP  (cytosol)
   Genes: WP_031341790.1
2. Sulfate adenylyltransferase, EC 2.7.7.4
   ATP + H+ + Sulfate -> Adenosine 5'-phosphosulfate + Diphosphate  (cytosol)
   Genes: WP_021232933.1 and WP_021232934.1
Subsystem: Nucleotides

1. 4 amino 5 hydroxymethyl 2 methylpyrimidine synthetase
   5-amino-1-(5-phospho-D-ribosyl)imidazole + H2O -> 4-Amino-5-hydroxymethyl-2-methylpyrimidine + Glycolaldehyde + 0.5 O2 + Phosphate  (cytosol)
   Genes: WP_021232143.1
Subsystem: Coenzymes and prosthetic groups

1. Phosphoribosylaminoimidazole carboxylase, EC 4.1.1.21
   5-amino-1-(5-phospho-D-ribosyl)imidazole + CO2 <-> 5-amino-1-(5-phospho-D-ribosyl)imidazole-4-carboxylate + H+  (cytosol)
   Genes: WP_021235154.1 and WP_031342755.1
Subsystem: IMP Biosynthesis

1. Alcohol dehydrogenase  glycerol  NADP, EC 1.1.1.72
   D-Glyceraldehyde + H+ + NADPH -> Glycerol + NADP+  (cytosol)
   Genes: WP_031343083.1
2. D-Glyceraldehyde dehydrogenase, EC 1.2.1.3
   D-Glyceraldehyde + H2O + NAD+ -> (R)-Glycerate + 2 H+ + NADH  (cytosol)
   Genes: WP_021235679.1 or WP_031342547.1
Subsystem: Glycerolipid metabolism

1. Peroxidase (multiple substrates), EC 1.11.1.7
   Hydrogen peroxide + Methanol -> Formaldehyde + 2 H2O  (cytosol)
   Genes: WP_031342870.1
2. Aldehyde dehydrogenase  formaldehyde  NAD, EC 1.2.1.46
   Formaldehyde + H2O + NAD+ -> Formate + 2 H+ + NADH  (cytosol)
   Genes: WP_031342173.1 or WP_031342547.1
Subsystem: Redox Metabolism

1. B alanine pyruvate aminotransferase, EC 2.6.1.18
   Beta-Alanine + Pyruvate <-> L-Alanine + Malonate semialdehyde  (cytosol)
Subsystem: beta-Alanine metabolism

1. Betaine-aldehyde dehydrogenase, EC 1.2.1.8
   Betaine aldehyde + H2O + NAD+ -> Glycine betaine + 2 H+ + NADH  (cytosol)
   Genes: WP_021233647.1 or WP_031342547.1
Subsystem: Glycine, serine and threonine metabolism

1. Betaine-aldehyde dehydrogenase, EC 1.2.1.8
   Betaine aldehyde + H2O + NADP+ -> Glycine betaine + 2 H+ + NADPH  (cytosol)
   Genes: WP_021233647.1 or WP_031342547.1
2. CHOLINE-SULFATASE-RXN, EC 3.1.6.6
   H2O + Choline sulfate -> Choline + H+ + Sulfate  (cytosol)
   Genes: WP_031341437.1
Subsystem: Alternate Carbon and Nitrogen source, Amines and Polyamines Metabolism

1. Beta-glucosidase, EC 3.2.1.74
   H2O + Cellobiose -> 2 D-Glucose  (cytosol)
   Genes: WP_021233706.1 or WP_021236058.1
2. Alpha glucosidase, EC 3.2.1.20
   H2O + Maltose -> 2 D-Glucose  (cytosol)
   Genes: WP_081673843.1
Subsystem: Starch and sucrose metabolism

1. R R  butanediol dehydrogenase, EC 1.1.1.4
   NAD+ + R R 2 3 Butanediol <-> H+ + NADH + R Acetoin  (cytosol)
   Genes: WP_021234807.1
2. HCO3 equilibration reaction, EC 4.2.1.1
   CO2 + H2O <-> H+ + Bicarbonate  (cytosol)
   Genes: WP_021232695.1 or WP_021234227.1 or WP_031342234.1 (can also be spontaneous)
Subsystem: Butanoate metabolism

1. Catechol 2 3 dioxygenase, EC 1.13.11.2
   O2 + Catechol -> 2-Hydroxymuconate semialdehyde  (cytosol)
   Genes: WP_021233575.1
2. 2 hydroxymuconic semi aldehyde, EC 3.7.1.9
   H2O + 2-Hydroxymuconate semialdehyde -> Formate + 2 H+ + 2-Oxopent-4-enoate  (cytosol)
   Genes: WP_021236148.1
Subsystem: Aromatic Compounds Degradation, Toluene Pathway

1. Cellobiose phosphorylase, EC 2.4.1.20
   Phosphate + Cellobiose <-> D-Glucose 1-phosphate + D-Glucose  (cytosol)
2. Endoglucanase (beta-1,4 glc) (extracellular)
   124 H2O + Celluose (n=500 repeating units, beta-1,4 glc) -> 125 Cellulose (n=4 repeating units)  (extracellular space)
   Genes: WP_040713794.1
Subsystem: Cellulose Metabolism

1. Choline dehydrogenase, EC 1.1.1.1
   Choline + NAD+ -> Betaine aldehyde + H+ + NADH  (cytosol)
   Genes: WP_021234451.1 or WP_021235353.1
2. G glutamyltransferase, EC 2.3.2.2
   L-Alanine + Reduced glutathione -> Cys-Gly + 5 L Glutamyl L alanine  (cytosol)
Subsystem: Other Amino Acid Metabolism

1. Menauinol oxidase  72 protons
   4 H+ [cytosol] + 0.5 O2 [cytosol] + Menaquinol 7 [cytosol] -> H2O [cytosol] + 4 H+ [extracellular space] + Menaquinone 7 [cytosol]
2. NADH dehydrogenase  Menaquinone 7  no proton
   H+ + NADH + Menaquinone 7 -> NAD+ + Menaquinol 7  (cytosol)
   Genes: WP_020486679.1
Subsystem: Membrane bioenergetics

1. DCTP deaminase, EC 3.5.4.13
   CTP + H+ + H2O -> Ammonium + UTP  (cytosol)
   Genes: WP_021234006.1
2. Uridine kinase (ITP:Uridine), EC 2.7.1.48
   ITP + Uridine -> H+ + IDP + UMP  (cytosol)
Subsystem: Pyrimidine metabolism

1. Dihydroneopterin aldolase
   Dihydroneopterin -> Glycolaldehyde + 2 Amino 4 hydroxy 6 hydroxymethyl 7 8 dihydropteridine  (cytosol)
2. Dihydropteroate synthase
   4-Aminobenzoate + 2 Amino 4 hydroxy 6 hydroxymethyl 7 8 dihydropteridine -> Dihydropteroate + H2O  (cytosol)
   Genes: WP_031342423.1
Subsystem: Folate biosynthesis

1. DHORD3, EC 1.3.3.1
   (S)-Dihydroorotate + Menaquinone 6 <-> Orotate + Menaquinol 6  (cytosol)
   Genes: WP_021233886.1
Subsystem: UTP/CTP de novo Synthesis

1. GTP cyclohydrolase II
   GTP + 3 H2O -> Formate + 2 H+ + Diphosphate + 2 5 Diamino 6 hydroxy 4 5 phosphoribosylamino pyrimidine  (cytosol)
   Genes: WP_021234423.1 or WP_031342548.1 or WP_081673853.1
2. Diaminohydroxyphosphoribosylaminopyrimidine deaminase
   H+ + H2O + 2 5 Diamino 6 hydroxy 4 5 phosphoribosylamino pyrimidine -> 5-Amino-6-(5'-phosphoribosylamino)uracil + Ammonium  (cytosol)
Subsystem: Riboflavin metabolism

1. Formate dehydrogenase, EC 1.2.1.2
   Formate + NAD+ -> CO2 + NADH  (cytosol)
   Genes: WP_021233080.1 and WP_021234765.1
Subsystem: Methane metabolism

1. FRDO, EC 1.18.1.2
   NADP+ + Reduced ferredoxin <-> H+ + NADPH + Oxidized ferredoxin  (cytosol)
   Genes: WP_021233399.1 and WP_031341779.1
Subsystem: Respiratory chain

1. GADktpp, EC 1.1.99.3
   FAD [cytosol] + D-Gluconate [periplasm] <-> FADH2 [cytosol] + 2-Dehydro-D-gluconate [periplasm]
   Genes: WP_021232669.1 and WP_021234247.1
Subsystem: Glycolysis

1. GGLUCT2
   5 L Glutamyl L alanine -> L-Alanine + 5-Oxoproline  (cytosol)
Subsystem: Membrane Metabolism

1. Beta-glucuronidase (tryptophanyl)
   H2O + Tryptophanyl-beta-D-glucuronide -> D-Glucuronate + H+ + L-Tryptophan  (cytosol)
2. Glucuronosyltransferase (tryptophanyl)
   L-Tryptophan + UDP-D-glucuronate <-> UDP + Tryptophanyl-beta-D-glucuronide  (cytosol)
Subsystem: Galactose metabolism

1. Glyoxylate oxidase
   Glyoxylate + H2O + NAD+ -> 2 H+ + NADH + Oxalate  (cytosol)
   Genes: WP_021235679.1 or WP_031342547.1
Subsystem: Glyoxylate and dicarboxylate metabolism

1. Glycerate kinase, EC 2.7.1.31
   ATP + (R)-Glycerate -> 3-Phospho-D-glycerate + ADP + H+  (cytosol)
   Genes: WP_021234936.1
Subsystem: Glyoxylate Metabolism

1. Glyoxalase I; Ni-dependent, EC 4.4.1.5
   (R)-S-Lactoylglutathione <-> Reduced glutathione + Methylglyoxal  (cytosol)
   Genes: WP_031342524.1
Subsystem: Calvin cycle/Pentose phosphate pathway

1. Glutathione peridoxase, EC 1.11.1.9
   2 Reduced glutathione + Hydrogen peroxide -> Oxidized glutathione + 2 H2O  (cytosol)
   Genes: WP_021232894.1 or WP_021233388.1
2. 5-Oxoproline amidohydrolase (ATP-hydrolysing) (ir), EC 3.5.2.9
   ATP + 2 H2O + 5-Oxoproline -> ADP + L-Glutamate + H+ + Phosphate  (cytosol)
   Genes: WP_021234391.1
Subsystem: Glutathione metabolism

1. 3-hydroxycinnamic acid transport via proton symport, reversible
   3-hydroxycinnamic acid [extracellular space] + H+ [extracellular space] <-> 3-hydroxycinnamic acid [cytosol] + H+ [cytosol]
2. 3-(3-hydroxyphenyl)propionate transport via proton symport, reversible
   3-(3-hydroxy-phenyl)propionate [extracellular space] + H+ [extracellular space] <-> 3-(3-hydroxy-phenyl)propionate [cytosol] + H+ [cytosol]
Subsystem: Putative Transporters

1. Laminaribiase
   H2O + Laminaribiose -> 2 D-Glucose  (cytosol)
   Genes: WP_021233706.1 or WP_021236058.1
Subsystem: Laminarine Metabolism

1. 2C-methyl-D-erythritol 2,4 cyclodiphosphate dehydratase
   2-C-methyl-D-erythritol 2,4-cyclodiphosphate + H+ -> 1-hydroxy-2-methyl-2-(E)-butenyl 4-diphosphate + H2O  (cytosol)
   Genes: WP_021232867.1
Subsystem: Polyprenyl Metabolism

1. Mehler reaction, EC 1.6.3.2
   H+ + NADPH + 0.5 O2 -> H2O + NADP+  (cytosol)
   Genes: WP_040713760.1
Subsystem: Photosynthesis

1. Myo Inositol 1 phosphate synthase, EC 5.5.1.4
   D-Glucose 6-phosphate -> 1D-myo-Inositol 1-phosphate  (cytosol)
   Genes: WP_021234805.1
Subsystem: Inositol phosphate metabolism

1. Methylmalonate-semialdehyde dehydrogenase (propanol), EC 1.2.1.87
   CoA + NAD+ + Propanal <-> H+ + NADH + Propanoyl-CoA  (cytosol)
   Genes: WP_021235038.1
Subsystem: 1 2 Propanediol Catabolism

1. Methylmalonate-semialdehyde dehydrogenase (malonic semialdehyde), EC 1.2.1.27
   CoA + Malonate semialdehyde + NAD+ -> Acetyl-CoA + CO2 + NADH  (cytosol)
   Genes: WP_021235038.1
Subsystem: Inositol Metabolism

1. (S)-Methylmalonate semialdehyde:NAD+ oxidoreductase (CoA-propanoylating), EC 1.2.1.27
   CoA + NAD+ + (S)-Methylmalonate semialdehyde -> CO2 + NADH + Propanoyl-CoA  (cytosol)
Subsystem: Propanoate metabolism

1. MOTS
   Maltoheptaose -> Maltooligosyltrehalose  (cytosol)
   Genes: WP_021235071.1
2. MOTH
   H2O + Maltooligosyltrehalose -> Maltopentaose + Trehalose  (cytosol)
   Genes: WP_031342709.1
Subsystem: Sugar Metabolism

1. NADH dehydrogenase
   3 H+ [cytosol] + NADH [cytosol] + Ubiquinone [cytosol] -> NAD+ [cytosol] + 2 H+ [extracellular space] + Ubiquinol [cytosol]
   Genes: WP_021234894.1
Subsystem: Energy Metabolism

1. Nicotinate-mononucleotide adenylyltransferase, EC 6.3.5.1
   ATP + Deamino-NAD+ + L-Glutamine + H2O -> AMP + L-Glutamate + H+ + NAD+ + Diphosphate  (cytosol)
   Genes: WP_021232339.1
Subsystem: NAD Metabolism

1. Ammomnium proton dissociation
   H+ + Ammonia <-> Ammonium  (cytosol)
   Genes: none (spontaneous)
Subsystem: Other

1. Nucleoside-triphosphatase (ATP), EC 3.6.4.9
   ATP + H2O -> ADP + H+ + Phosphate  (cytosol)
   Genes: WP_021232192.1 or WP_021232625.1 or WP_021232888.1 or WP_052018398.1
2. ATP maintenance requirement, EC 3.6.1.15, 3.6.1.3, 3.6.1.5
   ATP + H2O -> ADP + H+ + Phosphate  (cytosol)
   Genes: none (spontaneous)
Subsystem: Biomass and maintenance functions

1. Polyphosphate kinase
   ATP + Diphosphate -> ADP + Inorganic triphosphate  (cytosol)
   Genes: WP_021232220.1 or WP_081673902.1
2. Polyphosphate kinase
   ATP + Phosphate -> ADP + Diphosphate  (cytosol)
   Genes: WP_021232220.1
Subsystem: Respiration

1. Pyridoxine oxidase, EC 1.4.3.5
   O2 + Pyridoxine -> Hydrogen peroxide + Pyridoxal  (cytosol)
   Genes: WP_021233855.1
Subsystem: Vitamin B6 metabolism

1. Pyridoxal oxidase, EC 1.4.3.5
   2 Hydrogen peroxide + Pyridoxamine -> 2 H2O + Ammonium + 0.5 O2 + Pyridoxal  (cytosol)
   Genes: WP_021233855.1
Subsystem: Pyridoxine Metabolism

1. Raffinose hydrolyzing enzyme, EC 3.2.1.26
   H2O + Raffinose -> D-Fructose + Melibiose  (cytosol)
   Genes: WP_021233164.1
Subsystem: Raffinose Metabolism

1. Raffinose hydrolase, EC 3.2.1.26
   H2O + Raffinose -> D-Fructose + Melibiose  (periplasm)
   Genes: WP_021233164.1
Subsystem: Alternate Carbon source

1. D sorbitol transport in via proton symport
   H+ [extracellular space] + D-Sorbitol [extracellular space] -> H+ [cytosol] + D-Sorbitol [cytosol]
   Genes: WP_021233707.1
Subsystem: Secondary transporters

1. Succinyl-coA reductase (NADPH), EC 1.2.1.76
   H+ + NADPH + Succinyl-CoA <-> CoA + NADP+ + Succinic semialdehyde  (cytosol)
   Genes: WP_021234013.1
Subsystem: Oxidoreduction of electron transfer metabolites

1. Sucrose transport in via ABC transport
   ATP [cytosol] + H2O [cytosol] + Sucrose [extracellular space] -> ADP [cytosol] + H+ [cytosol] + Phosphate [cytosol] + Sucrose [cytosol]
Subsystem: SUC transport

1. Sulfite reductase  NADPH2, EC 1.8.1.2
   4 H+ + 3 NADPH + Sulfite -> 3 H2O + Hydrogen sulfide + 3 NADP+  (cytosol)
   Genes: WP_021234044.1
Subsystem: Phosphate and sulfur

1. Hydrogen peroxide reductase (thioredoxin), EC 1.11.1.16
   Hydrogen peroxide + Reduced thioredoxin -> 2 H2O + Oxidized thioredoxin  (cytosol)
   Genes: WP_021232894.1 or (WP_021235408.1 and WP_021235957.1)
Subsystem: Cofactor and Prosthetic Group Metabolism

1. Tryptophan transaminase, EC 2.6.1.27
   2-Oxoglutarate + L-Tryptophan <-> L-Glutamate + Indolepyruvate  (cytosol)
   Genes: WP_021233648.1 or WP_021233837.1 or WP_031341288.1
Subsystem: Tryptophan metabolism